# Solute transport > carrier-mediated transport > APC superfamily > AAAP family > auxin transporter (AUX/LAX)

Organism: Oryza sativa ssp. indica
Source: MapMan bin assignment (PLAZA 5.0)

Genes assigned to this bin (4):
- OsR498G0102366700.01
- OsR498G0510950000.01
- OsR498G1018142600.01
- OsR498G1119482600.01

Identifier: 24.2.3.4.5
Parent bin: Solute transport > carrier-mediated transport > APC superfamily > AAAP family
